Sulfur metabolism in Nakamurella multipartita DSM 44233
Subsystem of EMBL GEMs Nakamurella multipartita DSM 44233, a genome-scale metabolic model of Nakamurella multipartita DSM 44233. It holds 4 reactions and 4 genes.
The model file names no subsystems; reactions are grouped by the subsystem or pathway that their identifiers have in BiGG, VMH, KEGG or MetaCyc, so a group may be only a fragment of its pathway.

1. FMNH2 dependent monooxygenase (FDMOtau)
   Reduced FMN + O2 + Taurine → Aminoacetaldehyde + FMN + H+ + H2O + Sulfite  (cytosol)
   Genes: WP_015749459.1

2. Aminoacetaldehyde oxidation (ALDD31)
   Aminoacetaldehyde + H2O + NAD+ → Glycine + 2 H+ + NADH  (cytosol)
   Genes: WP_015747071.1

3. MSHAMID
   H2O + Bimane conjugated mycothiol (mtb) → 1D-myo-inositol 2-deoxy-D-glucopyranoside + Acetyl-cystine-bimane  (cytosol)
   Genes: WP_015749526.1

4. Mycothiol synthase (MSHS)
   Acetyl-CoA + Cys-1D-myo-inositol 2-deoxy-D-glucopyranoside → CoA + Mycothiol (reduced)  (cytosol)
   Genes: WP_015750063.1

Genes: WP_015747071.1, WP_015749459.1, WP_015749526.1, WP_015750063.1